Carbohydrate-active enzymes of one genome, by CAZy family (locus or protein name [GenBank protein]).
Glycoside Hydrolases (GH) in 113 proteins; GlycosylTransferases (GT) in 81 proteins; Polysaccharide Lyases (PL) in 4 proteins; Carbohydrate Esterases (CE) in 12 proteins; Auxiliary Activitys (AA) in 3 proteins; Carbohydrate-Binding Modules (CBM) in 46 proteins

GH1
  B446_30230 [AGS72850.1]
  B446_13055 [AGS69429.1]
  B446_14765 [AGS69771.1]
GH2
  B446_02985 [AGS67429.1]
  B446_03020 [AGS67436.1]
  B446_04595 [AGS67747.1]
  B446_28855 [AGS72577.1]
GH3
  B446_14570 [AGS69732.1]
  B446_22295 [AGS71271.1]
  B446_28065 [AGS72421.1]
  B446_12495 [AGS69321.1]
GH4
  B446_30455 [AGS72895.1]
  B446_14145 [AGS69647.1]
GH5
  B446_31815 [AGS73167.1]
  B446_00590 [AGS66958.1]
  B446_32895 [AGS73383.1]
  B446_34700 [AGS73736.1]
GH13
  B446_04145 [AGS67657.1]
  B446_11680 [AGS69158.1]
  B446_04140 [AGS67656.1]
  B446_10085 [AGS68840.1]
  B446_11685 [AGS69159.1]
  B446_19670 [AGS70746.1]
  B446_25495 [AGS71909.1]
  B446_25500 [AGS71910.1]
  B446_28550 [AGS72516.1]
  B446_30520 [AGS72908.1]
GH13+CBM41+CBM41+CBM48+GH13
  B446_11665 [AGS69155.1]
GH15
  B446_09195 [AGS68663.1]
  B446_21225 [AGS71057.1]
  B446_29595 [AGS72725.1]
GH16
  B446_03495 [AGS67531.1]
GH16+CBM13
  B446_32385 [AGS73281.1]
GH16+CBM6
  B446_30445 [AGS72893.1]
GH18
  B446_12865 [AGS69391.1]
  B446_07395 [AGS68303.1]
GH20
  B446_15365 [AGS69891.1]
  B446_22800 [AGS71372.1]
  B446_14695 [AGS69757.1]
GH23
  B446_18140 [AGS70444.1]
GH25
  B446_00890 [AGS67016.1]
  B446_03725 [AGS67577.1]
  B446_09585 [AGS68740.1]
  B446_24885 [AGS71788.1]
  B446_25620 [AGS71932.1]
  B446_34400 [AGS73678.1]
  B446_35873 [AGS73933.1]
GH26
  B446_20270 [AGS70866.1]
GH30
  B446_15035 [AGS69825.1]
GH30+CBM13
  B446_25955 [AGS71999.1]
GH31
  B446_07180 [AGS68260.1]
GH33
  B446_11895 [AGS69201.1]
  B446_13015 [AGS69421.1]
  neuraminidase [AGS72834.1]
GH35
  B446_12595 [AGS69339.1]
GH36
  B446_30895 [AGS72983.1]
GH38
  B446_31825 [AGS73169.1]
GH39
  B446_08980 [AGS68620.1]
GH46
  B446_03745 [AGS67581.1]
GH47+CBM13
  B446_32190 [AGS73242.1]
GH54+CBM13+CBM13
  B446_03285 [AGS67489.1]
GH54+CBM42
  B446_12085 [AGS69239.1]
GH63
  B446_12810 [AGS69382.1]
GH64
  B446_04005 [AGS67629.1]
GH65
  B446_01850 [AGS67202.1]
  B446_31330 [AGS73070.1]
  B446_33440 [AGS73492.1]
GH75
  B446_04930 [AGS67814.1]
  B446_30120 [AGS72828.1]
GH77
  B446_14080 [AGS69634.1]
GH85
  B446_31820 [AGS73168.1]
GH87+CBM32
  B446_30525 [AGS72909.1]
GH92
  B446_31765 [AGS73157.1]
  B446_28180 [AGS72444.1]
GH92+CBM13
  B446_03065 [AGS67445.1]
GH114
  B446_32530 [AGS73310.1]
GH128
  B446_27790 [AGS72366.1]
GH154
  B446_28835 [AGS72573.1]
GH171
  B446_08785 [AGS68581.1]
GH176
  B446_27220 [AGS72252.1]
GH178
  B446_12150 [AGS69252.1]
GH184
  B446_24150 [AGS71641.1]
GHnc
  B446_12230 [AGS69268.1]
  B446_09345 [AGS68692.1]
  B446_10430 [AGS68908.1]
  B446_16330 [AGS70084.1]
  B446_21590 [AGS71130.1]
  B446_23530 [AGS71518.1]
  B446_14385 [AGS69695.1]
GHnc+CBM50
  B446_09100 [AGS68644.1]
  B446_16075 [AGS70033.1]
  B446_16080 [AGS70034.1]
  B446_31740 [AGS73152.1]
GT1
  B446_00620 [AGS66964.1]
  B446_01250 (probable fragment) [AGS67086.1]
  B446_13390 [AGS69496.1]
  B446_13395 [AGS69497.1]
  B446_13410 [AGS69500.1]
  B446_13420 [AGS69502.1]
  B446_13425 [AGS69503.1]
  B446_13435 [AGS69505.1]
  B446_28585 [AGS72523.1]
  B446_34045 (fragment) [AGS73609.1]
  B446_34670 [AGS73730.1]
  B446_06795 [AGS68183.1]
GT2
  B446_05000 [AGS67828.1]
  B446_08960 [AGS68616.1]
  B446_05365 [AGS67899.1]
  B446_23285 [AGS71469.1]
  B446_15570 [AGS69932.1]
  B446_04890 [AGS67806.1]
  B446_04850 [AGS67798.1]
  B446_07355 [AGS68295.1]
  B446_13630 [AGS69544.1]
  B446_15505 [AGS69919.1]
  B446_15510 [AGS69920.1]
  B446_15515 [AGS69921.1]
  B446_15540 [AGS69926.1]
  B446_15745 [AGS69967.1]
  B446_15810 [AGS69980.1]
  B446_18600 [AGS70536.1]
  B446_19235 [AGS70661.1]
  B446_19730 [AGS70758.1]
  B446_20145 [AGS70841.1]
  B446_22885 [AGS71389.1]
  B446_23295 [AGS71471.1]
  B446_01045 (fragment) [AGS67047.1]
  B446_04845 (fragment) [AGS67797.1]
  B446_25560 [AGS71920.1]
  B446_32755 [AGS73355.1]
  B446_34250 (fragment) [AGS73648.1]
GT4
  B446_30315 [AGS72867.1]
  B446_07865 [AGS68397.1]
  B446_04870 [AGS67802.1]
  B446_06215 [AGS68067.1]
  B446_07300 [AGS68284.1]
  B446_11185 [AGS69059.1]
  B446_12160 [AGS69254.1]
  B446_14345 (fragment) [AGS69687.1]
  B446_14370 [AGS69692.1]
  B446_17845 [AGS70385.1]
  B446_31755 [AGS73155.1]
  B446_01245 [AGS67085.1]
  B446_07295 [AGS68283.1]
  B446_24365 [AGS71684.1]
  B446_34050 [AGS73610.1]
  B446_06210 [AGS68066.1]
  B446_09210 [AGS68666.1]
  B446_11410 [AGS69104.1]
GT9
  B446_04880 [AGS67804.1]
  B446_04855 [AGS67799.1]
GT20
  B446_17505 [AGS70317.1]
GT28
  B446_10930 (MurG) [AGS69008.1]
GT35
  B446_25505 [AGS71911.1]
GT39
  B446_16350 [AGS70088.1]
GT51
  B446_20345 [AGS70881.1]
  B446_23580 [AGS71528.1]
  B446_15140 [AGS69846.1]
  B446_19060 [AGS70626.1]
GT81
  B446_17500 [AGS70316.1]
GT87
  B446_13550 [AGS69528.1]
  B446_17390 [AGS70294.1]
GT119
  B446_10935 [AGS69009.1]
  B446_13815 [AGS69581.1]
  B446_19325 [AGS70679.1]
  B446_24960 [AGS71803.1]
GT121
  B446_14355 [AGS69689.1]
GTnc
  B446_04875 [AGS67803.1]
  B446_20565 [AGS70925.1]
  B446_30815 [AGS72967.1]
  B446_08965 [AGS68617.1]
PL8
  B446_25985 [AGS72005.1]
PL31
  B446_10395 [AGS68902.1]
PL38
  B446_07495 [AGS68323.1]
PLnc
  B446_17835 [AGS70383.1]
CE1
  B446_03610 [AGS67554.1]
CE4
  B446_28995 [AGS72605.1]
  B446_31895 [AGS73183.1]
CE4+GT2
  B446_01820 [AGS67196.1]
  B446_20280 [AGS70868.1]
  B446_33470 [AGS73498.1]
CE7
  B446_05075 [AGS67841.1]
CE9
  B446_17530 [AGS70322.1]
CE14
  B446_23255 [AGS71463.1]
  B446_00625 [AGS66965.1]
  B446_24090 [AGS71629.1]
  B446_34665 [AGS73729.1]
AA10
  B446_14915 [AGS69801.1]
  B446_09025 [AGS68629.1]
  B446_28485 [AGS72503.1]
CBM2
  B446_28880 [AGS72582.1]
CBM2+GH18
  B446_14770 [AGS69772.1]
  B446_25210 [AGS71853.1]
CBM2+GH48
  B446_30095 [AGS72823.1]
CBM2+GH5
  B446_30100 (probable fragment) [AGS72824.1]
CBM2+GH6
  B446_30105 [AGS72825.1]
CBM11+GH3
  B446_25960 [AGS72000.1]
CBM12
  B446_22015 [AGS71215.1]
  B446_22030 [AGS71218.1]
CBM12+GH19
  B446_05325 [AGS67891.1]
CBM13
  B446_00260 [AGS66894.1]
  B446_35030 [AGS73800.1]
CBM14
  B446_20325 [AGS70877.1]
CBM16+GH18
  B446_23425 [AGS71497.1]
  B446_26600 [AGS72128.1]
  B446_30460 [AGS72896.1]
CBM32+CBM32+GH16
  B446_30235 [AGS72851.1]
CBM35+CBM35+GH31
  B446_28895 [AGS72585.1]
CBM42
  B446_09960 [AGS68815.1]
CBM48+GH13
  B446_28530 [AGS72512.1]
  B446_04125 [AGS67653.1]
  B446_25575 [AGS71923.1]
  B446_28555 [AGS72517.1]
  B446_25485 [AGS71907.1]
  B446_04155 [AGS67659.1]
CBM50
  B446_06030 [AGS68030.1]
  B446_30900 [AGS72984.1]
CBM67+CBM67+GH78
  B446_02870 [AGS67406.1]
CBMnc
  B446_15935 [AGS70005.1]
  B446_32540 [AGS73312.1]
  B446_32600 [AGS73324.1]
CBMnc+GH92
  B446_28185 [AGS72445.1]

This is Streptomyces collinus Tu 365.